Cell wall organisation > hemicellulose > xylan > modification and degradation > O-acetyltransferase (RWA)
Oryza sativa ssp. japonica, MapMan bin assignment (PLAZA 5.0)

Identifier: 21.2.2.2.1
Parent bin: Cell wall organisation > hemicellulose > xylan > modification and degradation

Genes assigned to this bin (3):
- LOC4326670 (protein REDUCED WALL ACETYLATION 3)
- LOC4339732 (protein REDUCED WALL ACETYLATION 3)
- LOC4332646 (protein REDUCED WALL ACETYLATION 1)
